Serine Biosynthesis and Metabolism (SMP0666102, PW288866)

Organism: Pseudomonas aeruginosa
Category: Metabolite Pathway / Metabolic
Propagated by homology from SMP0000829

Description:
Serine biosynthesis is a major metabolic pathway in E. coli. Its end product, serine, is not only used in protein synthesis, but also as a precursor for the biosynthesis of glycine, cysteine, tryptophan, and phospholipids. In addition, it directly or indirectly serves as a source of one-carbon units for the biosynthesis of various compounds. The biosynthesis of serine starts with 3-phosphoglyceric acid being metabolized by a NAD driven D-3-phosphoglycerate dehydrogenase / α-ketoglutarate reductase resulting in the release of a NADH, a hydrogen ion and a phosphohydroxypyruvic acid. The latter compound then interacts with an L-glutamic acid through a 3-phosphoserine aminotransferase / phosphohydroxythreonine aminotransferase resulting in oxoglutaric acid and DL-D-phosphoserine. The DL-D-phosphoserine can also be imported into the cytoplasm through a phosphonate ABC transporter. The DL-D-phosphoserine is dephosphorylated by interacting with a water molecule through a phosphoserine phosphatase resulting in the release of a phosphate and an L-serine L-serine is then metabolized by being dehydrated through either a L-serine dehydratase 2 or a L-serine dehydratase 1 resulting in the release of a water molecule, a hydrogen ion and a 2-aminoacrylic acid. The latter compound is an isomer of a 2-iminopropanoate which reacts spontaneously with a water molecule and a hydrogen ion resulting in the release of Ammonium and pyruvic acid. Pyruvic acid then interacts with a coenzyme A through a NAD driven pyruvate dehydrogenase complex resulting in the release of a NADH, a carbon dioxide and an acetyl-CoA.

Reactions among these elements:
1. 2-Aminoacrylic acid => 2-iminopropanoate
2. 2-iminopropanoate + Water + Hydrogen Ion => Ammonium + Pyruvic acid
3. NAD + Coenzyme A + Pyruvic acid => Acetyl-CoA + Carbon dioxide + NADH
4. 3-Phosphoglyceric acid + NAD <=> Phosphohydroxypyruvic acid + NADH; catalysed by D-3-phosphoglycerate dehydrogenase

Proteins:
HAAAP family serine/threonine permease; D-3-phosphoglycerate dehydrogenase; Phosphoserine aminotransferase; Phosphoserine phosphatase SerB; L-serine dehydratase 1; Phosphonate ABC transporter permease; Phosphonates import ATP-binding protein PhnC 1; Phosphonate ABC transporter, periplasmic phosphonate binding protein; Pyruvate dehydrogenase

Genes in the diagram:
HV87_22600, sdaA

Compounds and other labels in the diagram:
2-Aminoacrylic acid; 2-iminopropanoate; 3-Phosphoglyceric acid; 4Fe-4S; Acetyl-CoA; Adenosine diphosphate; Adenosine triphosphate; Ammonium; Carbon dioxide; Coenzyme A; DL-O-Phosphoserine; Hydrogen Ion; L-Glutamic acid; L-Serine; NAD; NADH; Oxoglutaric acid; Phosphate; Phosphohydroxypyruvic acid; Pyruvic acid; Water